Glycine biosynthesis in Helicobacter aurati

Class: Amino-acid biosynthesis. Proteins placed by automatic annotation (unreviewed entries).

Sub-pathway: glycine from L-serine
Step 1 of 1: glycine hydroxymethyltransferase (EC 2.1.2.1). Genes: glyA (CQA66_04130, A0A3D8J4T6)
  (6R)-5,10-methylene-5,6,7,8-tetrahydrofolate + glycine + H2O = (6S)-5,6,7,8-tetrahydrofolate + L-serine [RHEA:15481]
